Organism: Miscanthus sinensis
Source: MsinensisCyc enzyme list, placed on PMN pathways by enzyme name (computationally predicted pathway/genome database)

Reaction steps:
1. 2 siderophore-bound Fe(III) + NADH => 2 siderophore-bound Fe(II) + NAD+ + H+ (EC 1.16.1.7)
   enzyme: ferric-chelate reductase (NADH), encoded by Misin11G093200, Misin12G093200
2. a siderophore-bound Fe(II) + H+ => a siderophore + Fe2+ (spontaneous)
3. 2 Fe2+ [out] => 2 Fe2+ [in] (location: extracellular space to cytosol)
   enzyme: iron regulated transporter, encoded by Misin02G122600, Misin01G131200

Genes (4): Misin11G093200, Misin12G093200, Misin02G122600, Misin01G131200

The pathway described above is: iron reduction and absorption

Identifier: PWY-5934
Synonyms: Fe(III)-reduction; Fe(II) transport; Fe(III)-chelation and Fe(II) transport; strategy I iron uptake
Pathway class: Iron Metabolism
Evidence in the reference record: experimental
References: PMID 10067892, 11389759, 12084823

Summary (from the reference record of this pathway):
Iron deficiency effects all aspects of plant development especially photosynthesis, respiration, and growth processes. Though abundant in soil iron is frequently in an insoluble form and consequently plants have evolved several tightly regulated strategies to absorb this vital micronutrient. Chelation of Fe3+ by secreted molecules from the plant roots is one such strategy [PMID 17449639]. Under low Fe conditions an iron chelate reductase is induced wich reduce the Fe3+ to Fe2+. This is then taken into the plant by Fe-regulated transporters in the roots, this mechanism is wide spread in non graminaceous plants.
